Organism: Tarenaya hassleriana
Source: MapMan bin assignment (PLAZA 5.0)

Genes assigned to this bin (1):
- THA.LOC104817499

MapMan bin: Cellular respiration > oxidative phosphorylation > NADH dehydrogenase complex > non-core modules > component NduFS5
Identifier: 2.4.1.4.4
Parent bin: Cellular respiration > oxidative phosphorylation > NADH dehydrogenase complex > non-core modules
